Organism: Actinopolymorpha singaporensis DSM 22024, genome GCF_900104745.1 (Actinomycetota); 6 of 6 orthologous groups of one pathway present.

- GdhA, Glutamate dehydrogenase (COG0334; EC 1.4.1.2;EC 1.4.1.4): BLU27_RS06895 (WP_092651686.1, 360 aa), BLU27_RS07880 (WP_092651971.1, 449 aa)
  L-glutamate + NAD(+) + H2O = 2-oxoglutarate + NH4(+) + NADH + H(+); L-glutamate + NADP(+) + H2O = 2-oxoglutarate + NH4(+) + NADPH + H(+)
- GlnA, Glutamine synthetase (COG0174; EC 6.3.1.2): BLU27_RS23300 (WP_172805020.1, 459 aa), BLU27_RS24305 (WP_092655948.1, 474 aa), BLU27_RS24410 (WP_092655965.1, 445 aa), BLU27_RS30260 (WP_241827998.1, 173 aa), BLU27_RS30265 (WP_241827830.1, 138 aa)
  L-glutamate + NH4(+) + ATP = L-glutamine + ADP + phosphate + H(+)
- GltB1, Glutamate synthase domain 1 (COG0067; EC 1.4.1.13): BLU27_RS23325 (WP_092655786.1, 1517 aa)
  2 L-glutamate + NADP(+) = L-glutamine + 2-oxoglutarate + NADPH + H(+)
- GltB2, Glutamate synthase domain 2 (COG0069; EC 1.4.1.13): BLU27_RS23325 (WP_092655786.1, 1517 aa)
  2 L-glutamate + NADP(+) = L-glutamine + 2-oxoglutarate + NADPH + H(+)
- GltB3, Glutamate synthase domain 3 (COG0070; EC 1.4.1.13): BLU27_RS23325 (WP_092655786.1, 1517 aa)
  2 L-glutamate + NADP(+) = L-glutamine + 2-oxoglutarate + NADPH + H(+)
- GltD, NADPH-dependent glutamate synthase small chain (COG0493; EC 1.4.1.13): BLU27_RS01200 (WP_092649755.1, 490 aa), BLU27_RS23320 (WP_092655785.1, 494 aa)
  2 L-glutamate + NADP(+) = L-glutamine + 2-oxoglutarate + NADPH + H(+)

Pathway or system: Glutamine biosynthesis.
